One subsystem of EMBL GEMs Bifidobacterium stellenboschense DSM 23968, a genome-scale metabolic model of Bifidobacterium stellenboschense DSM 23968: 16 reactions and 12 genes.
The model file names no subsystems; reactions are grouped by the subsystem or pathway that their identifiers have in BiGG, VMH, KEGG or MetaCyc, so a group may be only a fragment of its pathway.

reaction | equation | compartment | EC | gene rule | PMID
Acetolactate synthase | H+ + 2 Pyruvate → (S)-2-Acetolactate + CO2 | cytosol | 2.2.1.6 | (WP_034530113.1 and WP_084686239.1) or (WP_034530113.1 and WP_084686269.1) | -
Ketol-acid reductoisomerase (2,3-dihydroxy-3-methylbutanoate) | (R)-2,3-Dihydroxy-3-methylbutanoate + NADP+ ⇌ (S)-2-Acetolactate + H+ + NADPH | cytosol | 1.1.1.86 | WP_034529596.1 or WP_034529598.1 | -
Dihydroxy-acid dehydratase (2,3-dihydroxy-3-methylbutanoate) | (R)-2,3-Dihydroxy-3-methylbutanoate → 3-Methyl-2-oxobutanoate + H2O | cytosol | 4.2.1.9 | WP_084686258.1 | -
2-isopropylmalate synthase | 3-Methyl-2-oxobutanoate + Acetyl-CoA + H2O → 3-Carboxy-3-hydroxy-4-methylpentanoate + CoA + H+ | cytosol | 2.3.3.13 | WP_034530471.1 | -
2-isopropylmalate hydratase | 2-Isopropylmaleate + H2O ⇌ 3-Carboxy-3-hydroxy-4-methylpentanoate | cytosol | 4.2.1.33 | WP_034527371.1 and WP_034527373.1 | -
Valine transaminase | 2-Oxoglutarate + L-Valine ⇌ 3-Methyl-2-oxobutanoate + L-Glutamate | cytosol | 2.6.1.6 | WP_034526152.1 | -
Isoleucine transaminase | 2-Oxoglutarate + L-Isoleucine ⇌ (S)-3-Methyl-2-oxopentanoate + L-Glutamate | cytosol | 2.6.1.42 | WP_034526152.1 | -
Leucine transaminase | 2-Oxoglutarate + L-Leucine ⇌ 4-Methyl-2-oxopentanoate + L-Glutamate | cytosol | 2.6.1.67 | WP_034526152.1 | -
L leucine dehydrogenase | H2O + L-Leucine + NAD+ ⇌ 4-Methyl-2-oxopentanoate + H+ + NADH + Ammonium | cytosol | 1.4.1.9 | - | -
3-isopropylmalate dehydrogenase | 3-Carboxy-2-hydroxy-4-methylpentanoate + NAD+ → 3-Carboxy-4-methyl-2-oxopentanoate + H+ + NADH | cytosol | 1.1.1.85 | WP_034526650.1 | -
2-Oxo-4-methyl-3-carboxypentanoate decarboxylation | 3-Carboxy-4-methyl-2-oxopentanoate + H+ → 4-Methyl-2-oxopentanoate + CO2 | cytosol | 1.1.1.85 | none (spontaneous) | -
3-isopropylmalate dehydratase | 3-Carboxy-2-hydroxy-4-methylpentanoate ⇌ 2-Isopropylmaleate + H2O | cytosol | 4.2.1.33 | WP_034527371.1 and WP_034527373.1 | -
L-threonine deaminase | L-Threonine → 2-Oxobutanoate + Ammonium | cytosol | 4.3.1.19 | WP_034525742.1 | -
2-aceto-2-hydroxybutanoate synthase | 2-Oxobutanoate + H+ + Pyruvate → (S)-2-Aceto-2-hydroxybutanoate + CO2 | cytosol | 2.2.1.6 | WP_034530113.1 and WP_084686239.1 | -
Ketol-acid reductoisomerase (2-Acetolactate) | (S)-2-Aceto-2-hydroxybutanoate + H+ + NADPH ⇌ (R)-2,3-Dihydroxy-3-methylpentanoate + NADP+ | cytosol | 1.1.1.86 | WP_034529596.1 or WP_034529598.1 | -
Dihydroxy-acid dehydratase (2,3-dihydroxy-3-methylpentanoate) | (R)-2,3-Dihydroxy-3-methylpentanoate → (S)-3-Methyl-2-oxopentanoate + H2O | cytosol | 4.2.1.9 | WP_084686258.1 | -

Subsystem: Valine, leucine, and isoleucine metabolism